L-cysteine biosynthesis in Scaptodrosophila lebanonensis

Class: Amino-acid biosynthesis. Proteins placed by automatic annotation (unreviewed entries).

Sub-pathway: L-cysteine from L-homocysteine and L-serine
Step 1 of 2: cystathionine beta-synthase (EC 4.2.1.22). Genes: LOC115633355 (A0A6J2UES7)
  L-homocysteine + L-serine = L,L-cystathionine + H2O [RHEA:10112]

Not placed at a step:
Other members. Genes: LOC115631973 (A0A6J2U9S5)
